Organism: Coccomyxa subellipsoidea C-169. Proteins placed by automatic annotation (unreviewed entries).

Sub-pathway: sulfite from sulfate
Step 2 of 3: adenylyl-sulfate kinase (EC 2.7.1.25). Genes: COCSUDRAFT_32119 (I0Z6I5)
  adenosine 5'-phosphosulfate + ATP = 3'-phosphoadenylyl sulfate + ADP + H(+) [RHEA:24152]

Pathway: hydrogen sulfide biosynthesis (sulfur metabolism) in Coccomyxa subellipsoidea C-169.
